# Monobactam biosynthesis - Fructilactobacillus fructivorans
KEGG pathway lfv00261
Organism: Fructilactobacillus fructivorans (Prokaryotes > Bacteria > Bacilli > Fructilactobacillus)
The steps and any description are KEGG's general ones. This genome's genes are matched to them by orthology.
Class: Metabolism > Biosynthesis of other secondary metabolites

[Reactions]
- L-Aspartate => 4-Phospho-L-aspartate. ATP + L-Aspartate <=> ADP + 4-Phospho-L-aspartate (R00480, EC 2.7.2.4). Catalysed by aspartate kinase: LF543_01715.
- Pyruvate + L-Aspartate 4-semialdehyde => (2S,4S)-4-Hydroxy-2,3,4,5-tetrahydrodipicolinate. L-Aspartate 4-semialdehyde + Pyruvate <=> (2S,4S)-4-Hydroxy-2,3,4,5-tetrahydrodipicolinate + H2O (R10147, EC 4.3.3.7). Catalysed by 4-hydroxy-tetrahydrodipicolinate synthase: dapA (LF543_01735).
- (2S,4S)-4-Hydroxy-2,3,4,5-tetrahydrodipicolinate => 2,3,4,5-Tetrahydrodipicolinate. 2,3,4,5-Tetrahydrodipicolinate + NAD+ + H2O <=> (2S,4S)-4-Hydroxy-2,3,4,5-tetrahydrodipicolinate + NADH + H+ (R04198, EC 1.17.1.8). Catalysed by 4-hydroxy-tetrahydrodipicolinate reductase: LF543_01740.
- (2S,4S)-4-Hydroxy-2,3,4,5-tetrahydrodipicolinate => 2,3,4,5-Tetrahydrodipicolinate. 2,3,4,5-Tetrahydrodipicolinate + NADP+ + H2O <=> (2S,4S)-4-Hydroxy-2,3,4,5-tetrahydrodipicolinate + NADPH + H+ (R04199, EC 1.17.1.8). Catalysed by 4-hydroxy-tetrahydrodipicolinate reductase: LF543_01740.

[Other genes on the map]
- LF543_01745: aspartate-semialdehyde dehydrogenase [K00133; EC 1.2.1.11]
